Clusters of the STRING functional association network
Organism: Actinomadura madurae
Each line gives the genes, then the name.

SFN29526.1 (Hypothetical protein); SFN19253.1 (Peptidase family M23); SFN05895.1 (Cellulose binding domain-containing protein); SFN23052.1 (Hypothetical protein); SFN24788.1 (Metal-dependent hydrolase, endonuclease/exonuclease/phosphatase family); SFN26203.1 (Hypothetical protein); SFN94723.1 (Hypothetical protein); SFO12877.1 (Uncharacterized membrane protein YckC, RDD family); SFO23581.1 (Hypothetical protein); SFO32494.1 (Hypothetical protein); SFO63863.1 (DNA-directed RNA polymerase specialized sigma subunit, sigma24 family); SFP09786.1 (Predicted arabinose efflux permease, MFS family); SFP65313.1 (Hypothetical protein); SFP77689.1 (Hypothetical protein); SFP78598.1 (Hypothetical protein); SFQ06608.1 (Helix-turn-helix domain-containing protein); SFQ11514.1 (SseB protein N-terminal domain-containing protein); SFQ11546.1 (SseB protein N-terminal domain-containing protein) -> Mixed, incl. SseB protein N-terminal domain, and Sister chromatid cohesion
SFN29526.1 (Hypothetical protein); SFN23052.1 (Hypothetical protein); SFN24788.1 (Metal-dependent hydrolase, endonuclease/exonuclease/phosphatase family); SFN26203.1 (Hypothetical protein); SFO12877.1 (Uncharacterized membrane protein YckC, RDD family); SFO32494.1 (Hypothetical protein); SFP65313.1 (Hypothetical protein); SFP77689.1 (Hypothetical protein); SFP78598.1 (Hypothetical protein); SFQ06608.1 (Helix-turn-helix domain-containing protein); SFQ11514.1 (SseB protein N-terminal domain-containing protein); SFQ11546.1 (SseB protein N-terminal domain-containing protein) -> Mixed, incl. SseB protein N-terminal domain, and Sister chromatid cohesion
SFN23052.1 (Hypothetical protein); SFO12877.1 (Uncharacterized membrane protein YckC, RDD family); SFO32494.1 (Hypothetical protein); SFP65313.1 (Hypothetical protein); SFP78598.1 (Hypothetical protein); SFQ06608.1 (Helix-turn-helix domain-containing protein); SFQ11514.1 (SseB protein N-terminal domain-containing protein) -> Mixed, incl. Sialidase superfamily, and SseB protein N-terminal domain
SFN29526.1 (Hypothetical protein); SFN24788.1 (Metal-dependent hydrolase, endonuclease/exonuclease/phosphatase family); SFN26203.1 (Hypothetical protein); SFP77689.1 (Hypothetical protein); SFQ11546.1 (SseB protein N-terminal domain-containing protein) -> Sister chromatid cohesion, and SseB protein N-terminal domain
SFN83207.1 (Hypothetical protein); SFN83271.1 (Glycosyltransferase, GT2 family); SFN83307.1 (Hypothetical protein); SFN84309.1 (Sporulation and spore germination); SFO63443.1 (Anti-sigma regulatory factor (Ser/Thr protein kinase)); SFQ44078.1 (Hypothetical protein) -> Mixed, incl. Histidine kinase-like ATPase domain, and Six-bladed beta-propeller, TolB-like
SFN46450.1 (Protein of unknown function); SFO45988.1 (Hypothetical protein); SFO68822.1 (Membrane protease YdiL, CAAX protease family); SFO88960.1 (Dynamin family protein); SFO88993.1 (Predicted GTPase) -> GTP-binding protein Era, and Type II CAAX prenyl endopeptidase Rce1-like
SFN07764.1 (Hypothetical protein); SFN10399.1 (Stress responsive A/B Barrel Domain); SFN19530.1 (Hypothetical protein); SFN20443.1 (Helix-turn-helix domain-containing protein); SFN46153.1 (Protein of unknown function); SFN81261.1 (Glycerophosphoryl diester phosphodiesterase); SFN81326.1 (Hypothetical protein); SFN81361.1 (Choline kinase); SFN81392.1 (Glycerol-1-phosphate dehydrogenase [NAD(P)+]); SFN81427.1 (Phosphatidylglycerophosphate synthase); SFN81463.1 (Hypothetical protein); SFN82027.1 (CDP-alcohol phosphatidyltransferase); SFO11292.1 (Bifunctional DNA primase/polymerase, N-terminal); SFO12172.1 (Phosphatase); SFO13600.1 (Protein of unknown function); SFO13675.1 (Ketosteroid isomerase homolog); SFO50148.1 (Hypothetical protein); SFO55206.1 (Streptomyces sporulation and cell division protein, SsgA); SFO64916.1 (Sirohydrochlorin ferrochelatase); SFO65487.1 (Serine/threonine-protein kinase RsbW); SFO65499.1 (RNA polymerase, sigma 28 subunit, SigD/FliA/WhiG); SFO68385.1 (Pimeloyl-ACP methyl ester carboxylesterase); SFO68783.1 (Hypothetical protein); SFP92860.1 (Small secreted domain); SFP89614.1 (Serine/threonine-protein kinase RsbW); SFQ00554.1 (SCP-2 sterol transfer family protein); SFQ06827.1 (Putative tRNA adenosine deaminase-associated protein) -> Mostly uncharacterized, incl. Phosphotransferase activity, for other substituted phosphate groups, and SCP2 sterol-binding domain
SFN07764.1 (Hypothetical protein); SFN10399.1 (Stress responsive A/B Barrel Domain); SFN19530.1 (Hypothetical protein); SFN20443.1 (Helix-turn-helix domain-containing protein); SFN46153.1 (Protein of unknown function); SFO11292.1 (Bifunctional DNA primase/polymerase, N-terminal); SFO12172.1 (Phosphatase); SFO13600.1 (Protein of unknown function); SFO13675.1 (Ketosteroid isomerase homolog); SFO50148.1 (Hypothetical protein); SFO55206.1 (Streptomyces sporulation and cell division protein, SsgA); SFO64916.1 (Sirohydrochlorin ferrochelatase); SFO65487.1 (Serine/threonine-protein kinase RsbW); SFO65499.1 (RNA polymerase, sigma 28 subunit, SigD/FliA/WhiG); SFO68385.1 (Pimeloyl-ACP methyl ester carboxylesterase); SFO68783.1 (Hypothetical protein); SFP92860.1 (Small secreted domain); SFP89614.1 (Serine/threonine-protein kinase RsbW); SFQ00554.1 (SCP-2 sterol transfer family protein); SFQ06827.1 (Putative tRNA adenosine deaminase-associated protein) -> Mostly uncharacterized, incl. SCP2 sterol-binding domain, and RNA polymerase sigma-B/F/G type
SFN07764.1 (Hypothetical protein); SFN19530.1 (Hypothetical protein); SFN20443.1 (Helix-turn-helix domain-containing protein); SFO11292.1 (Bifunctional DNA primase/polymerase, N-terminal); SFO12172.1 (Phosphatase); SFO13600.1 (Protein of unknown function); SFO13675.1 (Ketosteroid isomerase homolog); SFO55206.1 (Streptomyces sporulation and cell division protein, SsgA); SFO64916.1 (Sirohydrochlorin ferrochelatase); SFO65487.1 (Serine/threonine-protein kinase RsbW); SFO65499.1 (RNA polymerase, sigma 28 subunit, SigD/FliA/WhiG); SFO68783.1 (Hypothetical protein); SFP89614.1 (Serine/threonine-protein kinase RsbW); SFQ06827.1 (Putative tRNA adenosine deaminase-associated protein) -> Mostly uncharacterized, incl. RNA polymerase sigma-B/F/G type, and tRNA adenosine deaminase-associated protein, putative
SFO11292.1 (Bifunctional DNA primase/polymerase, N-terminal); SFO12172.1 (Phosphatase); SFO64916.1 (Sirohydrochlorin ferrochelatase); SFP89614.1 (Serine/threonine-protein kinase RsbW); SFQ06827.1 (Putative tRNA adenosine deaminase-associated protein) -> Mixed, incl. tRNA adenosine deaminase-associated protein, putative, and Bifunctional DNA primase/polymerase, N-terminal
SFN07764.1 (Hypothetical protein); SFN19530.1 (Hypothetical protein); SFN20443.1 (Helix-turn-helix domain-containing protein); SFO55206.1 (Streptomyces sporulation and cell division protein, SsgA); SFO65487.1 (Serine/threonine-protein kinase RsbW); SFO65499.1 (RNA polymerase, sigma 28 subunit, SigD/FliA/WhiG); SFO68783.1 (Hypothetical protein) -> Mixed, incl. RNA polymerase sigma-B/F/G type, and Division septum assembly
SFN81326.1 (Hypothetical protein); SFN81361.1 (Choline kinase); SFN81392.1 (Glycerol-1-phosphate dehydrogenase [NAD(P)+]); SFN81427.1 (Phosphatidylglycerophosphate synthase); SFN81463.1 (Hypothetical protein) -> Mixed, incl. MobA-like NTP transferase, and Iron-containing alcohol dehydrogenase
SFN21484.1 (Protein of unknown function); SFN21504.1 (Purine catabolism regulatory protein); SFN22158.1 (Carbamate kinase); SFN22177.1 (Cyanuric acid amidohydrolase); SFQ00614.1 (Tetratricopeptide repeat-containing protein); SFQ00644.1 (Uncharacterized conserved protein, DUF1015 family); SFQ00667.1 (Glyoxylase, beta-lactamase superfamily II) -> Mixed, incl. Carbamate kinase, and Tetratricopeptide repeat
SFO87671.1 (Acyl dehydratase); SFP05298.1 (Acyl-CoA dehydrogenase); SFP05335.1 (Acyl-CoA dehydrogenase); SFP05368.1 (Acetyl-CoA acetyltransferase); SFP05405.1 (N-terminal half of MaoC dehydratase); SFP05438.1 (NAD(P)-dependent dehydrogenase, short-chain alcohol dehydrogenase fami) -> MaoC like domain, and Acyl-CoA dehydrogenase, C-terminal domain
SFN10179.1 (Regulatory protein, tetR family); SFO23140.1 (PucR C-terminal helix-turn-helix domain-containing protein); SFO47254.1 (DNA-binding transcriptional regulator, AcrR family); SFP85103.1 (DNA-binding transcriptional regulator, GntR family); SFP85124.1 (Hypothetical protein); SFP85153.1 (Hypothetical protein) -> Mixed, incl. Tetracyclin repressor-like MT0489/Rv0472c, C-terminal domain, and Tetracyclin repressor-like, C-terminal, group 31
SFN09681.1 (Hypothetical protein); SFN09706.1 (Hypothetical protein); mnmA (tRNA (5-methylaminomethyl-2-thiouridylate)-methyltransferase); SFN10967.1 (Hypothetical protein); SFN10996.1 (Hypothetical protein); SFN11026.1 (Hypothetical protein); SFN17205.1 (Hypothetical protein); SFN18761.1 (STE24 endopeptidase); SFN18788.1 (Hypothetical protein); SFN18834.1 (Hypothetical protein); SFN48632.1 (Nicotinamide mononucleotide transporter); SFN48732.1 (Hypothetical protein); SFN48763.1 (Flp pilus assembly protein TadD, contains TPR repeats); SFN48795.1 (Protein of unknown function); SFN44459.1 (Ion channel); SFN53580.1 (Protein N-acetyltransferase, RimJ/RimL family); SFN53624.1 (Protein of unknown function); SFN90041.1 (Lysophospholipase L1); SFN97018.1 (Hypothetical protein); SFO09070.1 (GntR family transcriptional regulator); SFO32751.1 (Hypothetical protein); SFO46096.1 (PucR C-terminal helix-turn-helix domain-containing protein); SFO46120.1 (Luciferase-like monooxygenase); SFO46144.1 (Small multidrug resistance pump); SFO48323.1 (1-aminocyclopropane-1-carboxylate deaminase); SFO48359.1 (Nucleotide-binding universal stress protein, UspA family); SFO55254.1 (Quaternary ammonium compound-resistance protein SugE); SFO57138.1 (Dolichyl-phosphate-mannose-protein mannosyltransferase); SFO66697.1 (Regulator of protease activity HflC, stomatin/prohibitin superfamily); SFO75542.1 (Acyl-coenzyme A oxidase); SFO94726.1 (Metallophosphoesterase, PPA1498 family); SFP45673.1 (Protein of unknown function); SFP46597.1 (Hypothetical protein); SFP46627.1 (Hypothetical protein); SFP49324.1 (Hypothetical protein); SFP55143.1 (Immune inhibitor A peptidase M6); SFP55364.1 (Sporulation-control protein spo0M); SFP77530.1 (Apolipoprotein A1/A4/E domain-containing protein); SFP90108.1 (Hypothetical protein); SFP90942.1 (Concanavalin A-like lectin/glucanases superfamily protein); SFP91549.1 (Helix-turn-helix domain-containing protein); SFP99741.1 (cAMP-binding domain of CRP or a regulatory subunit of cAMP-dependent p); SFQ30176.1 (Acetyltransferase (GNAT) domain-containing protein); SFQ44150.1 (Dienelactone hydrolase); SFQ48251.1 (Hypothetical protein) -> Mostly uncharacterized, incl. tRNA modification, and Small multidrug resistance protein
SFN10967.1 (Hypothetical protein); SFN10996.1 (Hypothetical protein); SFN11026.1 (Hypothetical protein); SFN17205.1 (Hypothetical protein); SFN48632.1 (Nicotinamide mononucleotide transporter); SFN48732.1 (Hypothetical protein); SFN48763.1 (Flp pilus assembly protein TadD, contains TPR repeats); SFN48795.1 (Protein of unknown function); SFN44459.1 (Ion channel); SFN53580.1 (Protein N-acetyltransferase, RimJ/RimL family); SFN53624.1 (Protein of unknown function); SFN90041.1 (Lysophospholipase L1); SFO09070.1 (GntR family transcriptional regulator); SFO32751.1 (Hypothetical protein); SFO48323.1 (1-aminocyclopropane-1-carboxylate deaminase); SFO48359.1 (Nucleotide-binding universal stress protein, UspA family); SFO57138.1 (Dolichyl-phosphate-mannose-protein mannosyltransferase); SFO66697.1 (Regulator of protease activity HflC, stomatin/prohibitin superfamily); SFO75542.1 (Acyl-coenzyme A oxidase); SFO94726.1 (Metallophosphoesterase, PPA1498 family); SFP45673.1 (Protein of unknown function); SFP46627.1 (Hypothetical protein); SFP49324.1 (Hypothetical protein); SFP55143.1 (Immune inhibitor A peptidase M6); SFP55364.1 (Sporulation-control protein spo0M); SFP77530.1 (Apolipoprotein A1/A4/E domain-containing protein); SFP90942.1 (Concanavalin A-like lectin/glucanases superfamily protein); SFP91549.1 (Helix-turn-helix domain-containing protein); SFP99741.1 (cAMP-binding domain of CRP or a regulatory subunit of cAMP-dependent p); SFQ30176.1 (Acetyltransferase (GNAT) domain-containing protein) -> Mostly uncharacterized, incl. Quinoprotein alcohol dehydrogenase-like superfamily, and FR47-like
SFN10967.1 (Hypothetical protein); SFN10996.1 (Hypothetical protein); SFN11026.1 (Hypothetical protein); SFN17205.1 (Hypothetical protein); SFN44459.1 (Ion channel); SFN53580.1 (Protein N-acetyltransferase, RimJ/RimL family); SFN53624.1 (Protein of unknown function); SFN90041.1 (Lysophospholipase L1); SFO09070.1 (GntR family transcriptional regulator); SFO32751.1 (Hypothetical protein); SFO48323.1 (1-aminocyclopropane-1-carboxylate deaminase); SFO48359.1 (Nucleotide-binding universal stress protein, UspA family); SFO66697.1 (Regulator of protease activity HflC, stomatin/prohibitin superfamily); SFO75542.1 (Acyl-coenzyme A oxidase); SFP45673.1 (Protein of unknown function); SFP46627.1 (Hypothetical protein); SFP55364.1 (Sporulation-control protein spo0M); SFP77530.1 (Apolipoprotein A1/A4/E domain-containing protein); SFP90942.1 (Concanavalin A-like lectin/glucanases superfamily protein); SFP99741.1 (cAMP-binding domain of CRP or a regulatory subunit of cAMP-dependent p); SFQ30176.1 (Acetyltransferase (GNAT) domain-containing protein) -> Mostly uncharacterized, incl. Quinoprotein alcohol dehydrogenase-like superfamily, and FR47-like
SFN10967.1 (Hypothetical protein); SFN10996.1 (Hypothetical protein); SFN11026.1 (Hypothetical protein); SFN17205.1 (Hypothetical protein); SFN44459.1 (Ion channel); SFN90041.1 (Lysophospholipase L1); SFO09070.1 (GntR family transcriptional regulator); SFO32751.1 (Hypothetical protein); SFO66697.1 (Regulator of protease activity HflC, stomatin/prohibitin superfamily); SFO75542.1 (Acyl-coenzyme A oxidase); SFP45673.1 (Protein of unknown function); SFP46627.1 (Hypothetical protein); SFP55364.1 (Sporulation-control protein spo0M); SFP77530.1 (Apolipoprotein A1/A4/E domain-containing protein); SFP90942.1 (Concanavalin A-like lectin/glucanases superfamily protein); SFP99741.1 (cAMP-binding domain of CRP or a regulatory subunit of cAMP-dependent p) -> Mostly uncharacterized, incl. Ion channel, and SpoOM protein
SFN17205.1 (Hypothetical protein); SFN90041.1 (Lysophospholipase L1); SFO09070.1 (GntR family transcriptional regulator); SFO32751.1 (Hypothetical protein); SFO66697.1 (Regulator of protease activity HflC, stomatin/prohibitin superfamily); SFO75542.1 (Acyl-coenzyme A oxidase); SFP46627.1 (Hypothetical protein); SFP77530.1 (Apolipoprotein A1/A4/E domain-containing protein); SFP90942.1 (Concanavalin A-like lectin/glucanases superfamily protein); SFP99741.1 (cAMP-binding domain of CRP or a regulatory subunit of cAMP-dependent p) -> Mixed, incl. Anaphase-promoting complex subunit 5 domain, and Lectin
SFN17205.1 (Hypothetical protein); SFO66697.1 (Regulator of protease activity HflC, stomatin/prohibitin superfamily); SFP46627.1 (Hypothetical protein); SFP90942.1 (Concanavalin A-like lectin/glucanases superfamily protein); SFP99741.1 (cAMP-binding domain of CRP or a regulatory subunit of cAMP-dependent p) -> Mixed, incl. Anaphase-promoting complex subunit 5 domain, and Lectin
SFN48732.1 (Hypothetical protein); SFN48763.1 (Flp pilus assembly protein TadD, contains TPR repeats); SFN48795.1 (Protein of unknown function); SFP55143.1 (Immune inhibitor A peptidase M6); SFP91549.1 (Helix-turn-helix domain-containing protein) -> Mixed, incl. Peptidase M6-like, domain, and Cobalt ion transport
SFN09681.1 (Hypothetical protein); SFN09706.1 (Hypothetical protein); mnmA (tRNA (5-methylaminomethyl-2-thiouridylate)-methyltransferase); SFN18761.1 (STE24 endopeptidase); SFN18788.1 (Hypothetical protein); SFN18834.1 (Hypothetical protein); SFN97018.1 (Hypothetical protein); SFP46597.1 (Hypothetical protein); SFP90108.1 (Hypothetical protein); SFQ44150.1 (Dienelactone hydrolase); SFQ48251.1 (Hypothetical protein) -> Mixed, incl. tRNA wobble uridine modification, and Peptidase M48
SFN09681.1 (Hypothetical protein); SFN09706.1 (Hypothetical protein); mnmA (tRNA (5-methylaminomethyl-2-thiouridylate)-methyltransferase); SFN97018.1 (Hypothetical protein); SFP46597.1 (Hypothetical protein); SFP90108.1 (Hypothetical protein) -> Mixed, incl. tRNA wobble uridine modification, and tRNA-binding
SFP21570.1 (Acyl-CoA dehydrogenase); SFP21595.1 (Acyl-CoA dehydrogenase, C-terminal domain); SFP21618.1 (crotonobetainyl-CoA hydratase); SFP21646.1 (Acyl-CoA dehydrogenase); SFP21672.1 (Acyl-CoA dehydrogenase); SFP21698.1 (3-hydroxyacyl-CoA dehydrogenase); SFP21726.1 (NmrA-like family protein); SFP34186.1 (NAD(P)-dependent dehydrogenase, short-chain alcohol dehydrogenase fami); SFP34230.1 (Hypothetical protein); SFP34261.1 (Acetyl-CoA acetyltransferase); SFP34294.1 (Acyl-CoA dehydrogenase, N-terminal domain); SFP34344.1 (Acyl-CoA dehydrogenase); SFP34378.1 (Enoyl-CoA hydratase/carnithine racemase) -> Mixed, incl. Acyl-CoA dehydrogenase, C-terminal domain, and Carnitine catabolic process
SFP21570.1 (Acyl-CoA dehydrogenase); SFP21595.1 (Acyl-CoA dehydrogenase, C-terminal domain); SFP21618.1 (crotonobetainyl-CoA hydratase); SFP21646.1 (Acyl-CoA dehydrogenase); SFP21672.1 (Acyl-CoA dehydrogenase); SFP21698.1 (3-hydroxyacyl-CoA dehydrogenase) -> Carnitine catabolic process, and Acyl-CoA dehydrogenase, C-terminal domain
SFN29073.1 (Anti-sigma regulatory factor (Ser/Thr protein kinase)); SFN31835.1 (Serine phosphatase RsbU, regulator of sigma subunit); SFN17631.1 (Serine phosphatase RsbU, regulator of sigma subunit); SFN25646.1 (Anti-sigma regulatory factor (Ser/Thr protein kinase)); SFN28789.1 (Anti-sigma regulatory factor (Ser/Thr protein kinase)); SFN55532.1 (Stage II sporulation protein AA (anti-sigma F factor antagonist)); SFN62105.1 (Histidine kinase-like ATPase domain-containing protein); SFN90210.1 (Anti-sigma regulatory factor (Ser/Thr protein kinase)); SFN90770.1 (Serine phosphatase RsbU, regulator of sigma subunit); SFN97840.1 (Serine phosphatase RsbU, regulator of sigma subunit); SFN99050.1 (Anti-sigma regulatory factor (Ser/Thr protein kinase)); SFO21345.1 (Histidine kinase-like ATPase domain-containing protein); SFO35287.1 (Hypothetical protein); SFO35307.1 (Hypothetical protein); SFO35380.1 (STAS domain-containing protein); SFO35398.1 (Hypothetical protein); SFO35419.1 (Hypothetical protein); SFO35440.1 (Hypothetical protein); SFO35468.1 (Hypothetical protein); SFO65249.1 (Histidine kinase-like ATPase domain-containing protein); SFO66366.1 (Stage II sporulation protein E (SpoIIE)); SFO78210.1 (Serine phosphatase RsbU, regulator of sigma subunit); SFO88670.1 (Hypothetical protein); SFO90251.1 (Stage II sporulation protein E (SpoIIE)); SFP07569.1 (Histidine kinase-like ATPase domain-containing protein); SFP09360.1 (Anti-sigma B factor antagonist); SFP09868.1 (Anti-sigma regulatory factor (Ser/Thr protein kinase)); SFP02742.1 (Anti-sigma B factor antagonist); SFP19879.1 (Anti-sigma B factor antagonist); SFP25429.1 (Anti-sigma regulatory factor (Ser/Thr protein kinase)); SFP30537.1 (Anti-anti-sigma factor); SFP47527.1 (Anti-anti-sigma factor); SFP59234.1 (Anti-anti-sigma factor); SFP54996.1 (PAS domain-containing protein); SFP55199.1 (Serine phosphatase RsbU, regulator of sigma subunit); SFP55471.1 (Anti-sigma B factor antagonist); SFP55499.1 (Hypothetical protein); SFP66348.1 (Serine phosphatase RsbU, regulator of sigma subunit); SFP67126.1 (Histidine kinase-like ATPase domain-containing protein); SFP91951.1 (Histidine kinase-like ATPase domain-containing protein); SFP90317.1 (Histidine kinase-like ATPase domain-containing protein); SFP90706.1 (Serine/threonine-protein kinase RsbW); SFQ03185.1 (Anti-sigma regulatory factor (Ser/Thr protein kinase)); SFQ03220.1 (Anti-sigma B factor antagonist); SFQ10399.1 (Anti-sigma regulatory factor (Ser/Thr protein kinase)); SFQ17893.1 (rsbT co-antagonist protein RsbR); SFQ17916.1 (rsbT antagonist protein RsbS); SFQ17940.1 (Serine/threonine-protein kinase RsbT); SFQ17970.1 (Anti-sigma regulatory factor (Ser/Thr protein kinase)); SFQ18017.1 (Serine phosphatase RsbU, regulator of sigma subunit); SFQ18066.1 (Serine phosphatase RsbU, regulator of sigma subunit); SFQ15456.1 (Anti-anti-sigma factor); SFQ26791.1 (Anti-sigma regulatory factor (Ser/Thr protein kinase)); SFQ37479.1 (PAS domain S-box-containing protein); SFQ39276.1 (Anti-sigma regulatory factor (Ser/Thr protein kinase)); SFQ39291.1 (Anti-sigma B factor antagonist); SFQ39307.1 (Serine phosphatase RsbU, regulator of sigma subunit); SFQ46565.1 (Histidine kinase-like ATPase domain-containing protein); SFQ47302.1 (Anti-sigma regulatory factor (Ser/Thr protein kinase)); SFQ47176.1 (Anti-anti-sigma regulatory factor, SpoIIAA) -> Anti-sigma factor antagonist activity, and Protein serine/threonine phosphatase activity
SFN29073.1 (Anti-sigma regulatory factor (Ser/Thr protein kinase)); SFN31835.1 (Serine phosphatase RsbU, regulator of sigma subunit); SFN17631.1 (Serine phosphatase RsbU, regulator of sigma subunit); SFN28789.1 (Anti-sigma regulatory factor (Ser/Thr protein kinase)); SFN55532.1 (Stage II sporulation protein AA (anti-sigma F factor antagonist)); SFN62105.1 (Histidine kinase-like ATPase domain-containing protein); SFN90210.1 (Anti-sigma regulatory factor (Ser/Thr protein kinase)); SFN90770.1 (Serine phosphatase RsbU, regulator of sigma subunit); SFN97840.1 (Serine phosphatase RsbU, regulator of sigma subunit); SFN99050.1 (Anti-sigma regulatory factor (Ser/Thr protein kinase)); SFO21345.1 (Histidine kinase-like ATPase domain-containing protein); SFO35287.1 (Hypothetical protein); SFO35307.1 (Hypothetical protein); SFO35380.1 (STAS domain-containing protein); SFO35398.1 (Hypothetical protein); SFO35440.1 (Hypothetical protein); SFO35468.1 (Hypothetical protein); SFO65249.1 (Histidine kinase-like ATPase domain-containing protein); SFO66366.1 (Stage II sporulation protein E (SpoIIE)); SFO78210.1 (Serine phosphatase RsbU, regulator of sigma subunit); SFO88670.1 (Hypothetical protein); SFO90251.1 (Stage II sporulation protein E (SpoIIE)); SFP07569.1 (Histidine kinase-like ATPase domain-containing protein); SFP09360.1 (Anti-sigma B factor antagonist); SFP09868.1 (Anti-sigma regulatory factor (Ser/Thr protein kinase)); SFP02742.1 (Anti-sigma B factor antagonist); SFP19879.1 (Anti-sigma B factor antagonist); SFP25429.1 (Anti-sigma regulatory factor (Ser/Thr protein kinase)); SFP30537.1 (Anti-anti-sigma factor); SFP59234.1 (Anti-anti-sigma factor); SFP54996.1 (PAS domain-containing protein); SFP55199.1 (Serine phosphatase RsbU, regulator of sigma subunit); SFP55471.1 (Anti-sigma B factor antagonist); SFP55499.1 (Hypothetical protein); SFP66348.1 (Serine phosphatase RsbU, regulator of sigma subunit); SFP67126.1 (Histidine kinase-like ATPase domain-containing protein); SFP91951.1 (Histidine kinase-like ATPase domain-containing protein); SFP90317.1 (Histidine kinase-like ATPase domain-containing protein); SFQ03185.1 (Anti-sigma regulatory factor (Ser/Thr protein kinase)); SFQ03220.1 (Anti-sigma B factor antagonist); SFQ10399.1 (Anti-sigma regulatory factor (Ser/Thr protein kinase)); SFQ17893.1 (rsbT co-antagonist protein RsbR); SFQ17916.1 (rsbT antagonist protein RsbS); SFQ17940.1 (Serine/threonine-protein kinase RsbT); SFQ17970.1 (Anti-sigma regulatory factor (Ser/Thr protein kinase)); SFQ18017.1 (Serine phosphatase RsbU, regulator of sigma subunit); SFQ18066.1 (Serine phosphatase RsbU, regulator of sigma subunit); SFQ15456.1 (Anti-anti-sigma factor); SFQ26791.1 (Anti-sigma regulatory factor (Ser/Thr protein kinase)); SFQ37479.1 (PAS domain S-box-containing protein); SFQ39276.1 (Anti-sigma regulatory factor (Ser/Thr protein kinase)); SFQ39291.1 (Anti-sigma B factor antagonist); SFQ39307.1 (Serine phosphatase RsbU, regulator of sigma subunit); SFQ46565.1 (Histidine kinase-like ATPase domain-containing protein) -> Protein serine/threonine phosphatase activity, and Anti-sigma factor antagonist activity
SFN29073.1 (Anti-sigma regulatory factor (Ser/Thr protein kinase)); SFN31835.1 (Serine phosphatase RsbU, regulator of sigma subunit); SFN17631.1 (Serine phosphatase RsbU, regulator of sigma subunit); SFN28789.1 (Anti-sigma regulatory factor (Ser/Thr protein kinase)); SFN55532.1 (Stage II sporulation protein AA (anti-sigma F factor antagonist)); SFN62105.1 (Histidine kinase-like ATPase domain-containing protein); SFN90210.1 (Anti-sigma regulatory factor (Ser/Thr protein kinase)); SFN90770.1 (Serine phosphatase RsbU, regulator of sigma subunit); SFN97840.1 (Serine phosphatase RsbU, regulator of sigma subunit); SFN99050.1 (Anti-sigma regulatory factor (Ser/Thr protein kinase)); SFO21345.1 (Histidine kinase-like ATPase domain-containing protein); SFO35440.1 (Hypothetical protein); SFO35468.1 (Hypothetical protein); SFO65249.1 (Histidine kinase-like ATPase domain-containing protein); SFO66366.1 (Stage II sporulation protein E (SpoIIE)); SFO78210.1 (Serine phosphatase RsbU, regulator of sigma subunit); SFO88670.1 (Hypothetical protein); SFO90251.1 (Stage II sporulation protein E (SpoIIE)); SFP07569.1 (Histidine kinase-like ATPase domain-containing protein); SFP09360.1 (Anti-sigma B factor antagonist); SFP02742.1 (Anti-sigma B factor antagonist); SFP19879.1 (Anti-sigma B factor antagonist); SFP25429.1 (Anti-sigma regulatory factor (Ser/Thr protein kinase)); SFP30537.1 (Anti-anti-sigma factor); SFP59234.1 (Anti-anti-sigma factor); SFP54996.1 (PAS domain-containing protein); SFP55199.1 (Serine phosphatase RsbU, regulator of sigma subunit); SFP55471.1 (Anti-sigma B factor antagonist); SFP55499.1 (Hypothetical protein); SFP66348.1 (Serine phosphatase RsbU, regulator of sigma subunit); SFP67126.1 (Histidine kinase-like ATPase domain-containing protein); SFP91951.1 (Histidine kinase-like ATPase domain-containing protein); SFP90317.1 (Histidine kinase-like ATPase domain-containing protein); SFQ03185.1 (Anti-sigma regulatory factor (Ser/Thr protein kinase)); SFQ03220.1 (Anti-sigma B factor antagonist); SFQ10399.1 (Anti-sigma regulatory factor (Ser/Thr protein kinase)); SFQ17893.1 (rsbT co-antagonist protein RsbR); SFQ17916.1 (rsbT antagonist protein RsbS); SFQ17940.1 (Serine/threonine-protein kinase RsbT); SFQ17970.1 (Anti-sigma regulatory factor (Ser/Thr protein kinase)); SFQ18017.1 (Serine phosphatase RsbU, regulator of sigma subunit); SFQ18066.1 (Serine phosphatase RsbU, regulator of sigma subunit); SFQ15456.1 (Anti-anti-sigma factor); SFQ26791.1 (Anti-sigma regulatory factor (Ser/Thr protein kinase)); SFQ37479.1 (PAS domain S-box-containing protein); SFQ39276.1 (Anti-sigma regulatory factor (Ser/Thr protein kinase)); SFQ39291.1 (Anti-sigma B factor antagonist); SFQ39307.1 (Serine phosphatase RsbU, regulator of sigma subunit); SFQ46565.1 (Histidine kinase-like ATPase domain-containing protein) -> Protein serine/threonine phosphatase activity, and Anti-sigma factor antagonist activity
